Spermidine biosynthesis in Magnetospirillum gryphiswaldense MSR-1

Class: Amine and polyamine biosynthesis. Proteins placed by automatic annotation (unreviewed entries).

Sub-pathway: spermidine from putrescine
Step 1 of 1: spermidine synthase (EC 2.5.1.16). Genes: speE (MGMSRv2__3706, V6F8M1)
  S-adenosyl 3-(methylsulfanyl)propylamine + putrescine = S-methyl-5'-thioadenosine + spermidine + H(+) [RHEA:12721]
